L-kynurenine degradation in Peribacillus simplex

Class: Amino-acid degradation. Proteins placed by automatic annotation (unreviewed entries).

Sub-pathway: L-alanine and anthranilate from L-kynurenine
Step 1 of 1: kynureninase (EC 3.7.1.3). Genes: kynU (AS888_18025, A0A125QS53)
  3-hydroxy-L-kynurenine + H2O = 3-hydroxyanthranilate + L-alanine + H(+) [RHEA:25143]
  L-kynurenine + H2O = anthranilate + L-alanine + H(+) [RHEA:16813]
